# Acylcarnitine 13-Methyldocosanoylcarnitine (SMP0123745, PW125201)

Organism: Homo sapiens
Category: Metabolic

## Description
13-Methyldocosanoylcarnitine is an acylcarnitine. The general role of acylcarnitines is to transport acyl-groups, organic acids and fatty acids, from the cytoplasm into the mitochondria so that they can be broken down to produce energy. As part of this process, 13-methyldocosanoic acid is first transported into the cell via the long-chain fatty acid transport protein 1 (FATP1). Once inside the cell it undergoes a reaction to form an acyl-CoA derivative called 13-methyldocosanoyl-CoA. This reaction is facilitated by the long-chain fatty-acid CoA ligase 1 protein, which adds a CoA moiety to appropriate acyl groups. Many acyl-CoA groups will then further react with other zwitterionic compounds such as carnitine (to form acylcarnitines) and amino acids (to form acyl amides). The carnitine needed to form acylcarnitines inside the cell is transported into the cell by the organic cation/carnitine transporter 2. In forming an acylcarnitine derivative, 13-methyldocosanoyl-CoA reacts with L-carnitine to form 13-methyldocosanoylcarnitine. This reaction is catalyzed by carnitine O-palmitoyltransferase. This enzyme resides in the mitochondrial outer membrane. While this reaction takes place, the 13-methyldocosanoylcarnitine is moved into the mitochondrial intermembrane space. Following the reaction, the newly synthesized acylcarnitine is transported into the mitochondrial matrix by a mitochondrial carnitine/acylcarnitine carrier protein found in the mitochondrial inner membrane. Once in the matrix, 13-methyldocosanoylcarnitine can react with the carnitine O-palmitoyltransferase 2 enzyme found in the mitochondrial inner membrane to once again form 13-methyldocosanoyl-CoA and L-carnitine. 13-Methyldocosanoyl-CoA then enters into the mitochondrial beta-oxidation pathway to form aceytl-CoA. Acetyl-CoA can go on to enter the TCA cycle, or it can react with L-carnitine to form L-acetylcarnitine in a reaction catalyzed by Carnitine O-acetyltransferase. This reaction can occur in both directions, and L-acetylcarnitine and CoA can react to form acetyl-CoA and L-carnitine in certain circumstances. Finally, acetyl-CoA in the cytosol can be catalyzed by acetyl-CoA carboxylase 1 to form malonyl-CoA, which inhibits the action of carnitine O-palmitoyltransferase 1, thereby preventing 13-methyldocosanoylcarnitine from forming and thereby preventing it from being transported into the mitochondria.

## Proteins
Carnitine O-palmitoyltransferase 1, liver isoform (CPT1A, P50416); Long-chain fatty acid transport protein 1 (SLC27A1, Q6PCB7); Mitochondrial carnitine/acylcarnitine carrier protein (SLC25A20, O43772); Long-chain-fatty-acid--CoA ligase 1 (ACSL1, P33121); Acetyl-CoA carboxylase 1 (ACACA, Q13085); Malonyl-CoA decarboxylase, mitochondrial (MLYCD, O95822); Carnitine O-palmitoyltransferase 2, mitochondrial (CPT2, P23786); Carnitine O-acetyltransferase (CRAT, P43155); Transporter

## Genes in the diagram
SLC22A5

## Compounds and other labels in the diagram
Acetyl-CoA; Adenosine monophosphate; Adenosine triphosphate; Biotin; Carbon dioxide; Coenzyme A; Fatty Acids; L-Acetylcarnitine; L-Carnitine; Magnesium; Malonyl-CoA; Manganese; Pyrophosphate

## Reactions among these elements
1. Malonyl-CoA => Acetyl-CoA + Carbon dioxide; catalyst: Malonyl-CoA decarboxylase, mitochondrial (MLYCD)
2. Acetyl-CoA + L-Carnitine <=> L-Acetylcarnitine + Coenzyme A; catalyst: Carnitine O-acetyltransferase (CRAT)
3. L-Acetylcarnitine + L-Carnitine => Acetyl-CoA + Coenzyme A; catalyst: Carnitine O-acetyltransferase (CRAT)
4. Acetyl-CoA => Malonyl-CoA; catalyst: Acetyl-CoA carboxylase 1 (ACACA)

## References
PMID 1607358, PMID 8584017, PMID 14702039, PMID 12189492, PMID 7892212